Organism: Digitaria exilis
Source: MapMan bin assignment (PLAZA 5.0)

Genes assigned to this bin (2):
- Dexi6A01G0004700
- Dexi6B01G0004360

MapMan bin: Cell wall organisation > lignin > monolignol biosynthesis > caffeic acid O-methyltransferase (COMT)
Identifier: 21.6.1.7
Parent bin: Cell wall organisation > lignin > monolignol biosynthesis
